Biosynthesis of unsaturated fatty acids - Sphingomonas radiodurans
KEGG pathway srad01040
Organism: Sphingomonas radiodurans (Prokaryotes > Bacteria > Alphaproteobacteria > Sphingomonas)
The steps and any description are KEGG's general ones. This genome's genes are matched to them by orthology.
Class: Metabolism > Lipid metabolism

Reactions
Palmitoyl-CoA => Hexadecanoic acid. Palmitoyl-CoA + H2O <=> CoA + Hexadecanoic acid (R01274, EC 3.1.2.2, 3.1.2.20, 3.1.2.-). Catalysed by acyl-CoA thioesterase I: LLW23_07230; acyl-CoA thioesterase II: LLW23_01080; acyl-CoA thioesterase: LLW23_13475.
Stearoyl-CoA => Oleoyl-CoA. Stearoyl-CoA + 2 Ferrocytochrome b5 + Oxygen + 2 H+ <=> Oleoyl-CoA + 2 Ferricytochrome b5 + 2 H2O (R02222, EC 1.14.19.1). Catalysed by stearoyl-CoA desaturase (Delta-9 desaturase): LLW23_13655.
Palmitoyl-CoA => Palmitoleoyl-CoA. Palmitoyl-CoA + 2 Ferrocytochrome b5 + Oxygen + 2 H+ <=> Palmitoleoyl-CoA + 2 Ferricytochrome b5 + 2 H2O (R12173, EC 1.14.19.1). Catalysed by stearoyl-CoA desaturase (Delta-9 desaturase): LLW23_13655.
